LOC104113875 targets (part 3 of 4)
Nicotiana tomentosiformis, PlantRegMap

Genes with the motif in their promoter, continued:
LOC104111797, LOC104112970, LOC104109048, LOC104086833, LOC104089293, LOC104096932, LOC104116162, LOC104104724, LOC104090210, LOC104108577, LOC104119079, LOC104098819, LOC104108625, LOC104106142, LOC104105503, LOC104110036, LOC104084643, LOC104115456, LOC104103112, LOC104117570, LOC104113759, LOC104110034, LOC104110537, LOC104119992, LOC104117339,
LOC104101575, LOC104098457, LOC104111219, LOC104103957, LOC104091912, LOC104114992, LOC104102533, LOC104121038, LOC104092478, LOC104089241, LOC104121421, LOC104095848, LOC104117485, LOC104095931, LOC104091413, LOC104108606, LOC104089829, LOC104084529, LOC104100193, LOC104088280, LOC104110294, LOC104091957, LOC104102802, LOC104102003, LOC104088926,
LOC104085756, LOC104102858, LOC104091877, LOC104085430, LOC104115287, LOC104120067, LOC104117545, LOC104104529, LOC104093178, LOC104091507, LOC104090405, LOC104091376, LOC104096409, LOC104097106, trnH, LOC104098265, LOC104085342, LOC104110429, LOC104119458, TRNAA-CGC, LOC104102046, LOC104100338, LOC104099781, LOC104106969, LOC104087343,
LOC104104361, LOC104094014, LOC104092286, LOC104089257, LOC104120714, LOC104112338, LOC104097192, LOC104111174, LOC104119694, LOC104109607, LOC104096564, LOC104095037, LOC104108065, LOC104121200, LOC104087735, LOC104097744, LOC104088267, LOC104103069, LOC104105221, LOC104117606, LOC104087742, LOC104119910, LOC104085186, LOC104085389, LOC104117075,
LOC104121085, LOC104088561, LOC104109052, LOC104117110, LOC104120251, LOC104112596, LOC104109768, LOC104108296, LOC104096304, LOC104093868, LOC104112564, LOC104095290, LOC104103176, LOC104094782, LOC104115377, LOC104092757, LOC104099602, TRNAR-UCG, LOC104117458, LOC104097617, LOC104089308, LOC104115390, LOC104098526, LOC104114039, LOC104118156,
LOC104087422, LOC104109686, LOC104103802, LOC104109341, LOC104084602, LOC104121393, LOC104110159, LOC104089684, LOC104100556, LOC104084990, LOC104103283, LOC104111702, LOC104114750, LOC104108254, LOC104101186, LOC104085260, LOC104093196, LOC104113263, LOC104086506, LOC104109465, LOC104104478, LOC104095069, LOC104088413, LOC104103999, LOC104117094,
LOC104110714, LOC104096730, LOC104085246, LOC104119644, LOC104103563, LOC104115364, LOC104088396, LOC104101498, LOC104117880, LOC104085594, LOC104098524, LOC104093907, LOC104105278, LOC104106077, LOC104105509, LOC104097105, LOC104107102, LOC104095790, LOC104092860, LOC104102768, LOC104104552, LOC104091743, LOC104090994, LOC104086640, LOC104087715,
LOC104089821, LOC104095899, LOC104115358, LOC104095977, LOC104111074, LOC104102957, LOC104093751, LOC104106714, LOC104089788, LOC104106312, LOC104101577, LOC104088632, LOC104119058, LOC104100901, LOC104089789, LOC104121423, LOC104097077, LOC104086010, LOC104097816, LOC104101138, LOC104097558, LOC104095567, LOC104095564, LOC104117494, LOC104108330,
LOC104089660, LOC104115059, LOC104110198, LOC104093445, LOC104119441, LOC104089507, TRNAV-AAC, LOC104107957, LOC104089335, LOC104090527, LOC104089645, LOC104085744, LOC104111987, LOC104099776, LOC104093497, LOC104109010, LOC104085834, LOC104118277, LOC104115099, LOC104102850, LOC104117182, LOC104100897, LOC104088247, LOC104089862, LOC104084934,
LOC104090790, LOC104088789, LOC104094130, LOC104108229, LOC104093193, LOC104111520, LOC104088844, LOC104092662, LOC104105060, LOC104118788, LOC104088472, LOC104091506, LOC104101796, LOC104095911, LOC104086446, LOC104091825, LOC104104917, LOC104089526, LOC104092688, LOC104118747, LOC104105066, LOC104113060, LOC104085471, LOC104088994, LOC104101348,
LOC104111468, LOC104107716, LOC104113011, LOC104090500, LOC104104173, LOC104090961, LOC104113721, LOC104087836, LOC104109320, LOC104114194, LOC104100037, LOC104091316, LOC104090320, LOC104099594, LOC104088061, LOC104094711, LOC104120020, LOC104097024, LOC104108337, LOC104110558, LOC104118740, LOC104111482, LOC104105586, LOC104108883, LOC104096134,
LOC104108866, LOC104089671, LOC104101294, LOC104110892, LOC104101613, LOC104093658, LOC104116231, LOC104097205, LOC104117699, LOC104119022, LOC104092250, LOC104091278, LOC104116032, LOC104086630, LOC104118402, LOC104100274, LOC104099231, LOC104110492, LOC104096761, LOC104090131, LOC104089746, LOC104113865, LOC104089616, LOC104121634, LOC104105208,
LOC104110647, LOC104099765, LOC104115828, LOC104095207, LOC104113873, LOC104118513, LOC104115054, LOC104092128, LOC104115577, LOC104084971, LOC104100106, LOC104110403, LOC104110040, LOC104096654, LOC104103212, LOC104086214, LOC104087464, LOC104093275, LOC104086731, LOC104091148, LOC104103305, LOC104099408, LOC104114505, LOC104090493, LOC104112413,
LOC104099603, LOC104121039, LOC104102975, LOC104096078, LOC104112281, LOC104098677, LOC104113058, LOC104120558, LOC104095688, LOC104086447, LOC104107862, LOC104088760, LOC104121136, LOC104114188, LOC104099957, LOC104119350, LOC104110581, LOC104103144, LOC104110724, LOC104115279, LOC104121516, LOC104098074, LOC104092407, LOC104102341, LOC104087157,
LOC104104532, LOC104111856, LOC104105142, LOC104119970, LOC104084904, LOC104094239, LOC104114005, LOC104103929, LOC104103110, LOC104099026, LOC104097011, LOC104118270, LOC104117936, LOC104112717, LOC104116291, LOC104108626, LOC104092408, LOC104099585, LOC104104879, LOC104109473, LOC104087215, LOC104120749, LOC104090880, LOC104107584, LOC104089874,
LOC104119875, LOC104104912, LOC104099017, LOC104088065, LOC104095029, LOC104095383, LOC104110810, LOC104111646, LOC104091346, LOC104101844, LOC104088297, LOC104092706, LOC104120143, LOC104116919, LOC104102307, LOC104112818, LOC104101978, LOC104085312, LOC104119422, LOC104099180, LOC104105099, LOC104090065, LOC104096456, LOC104088282, LOC104104310,
LOC104116529, LOC104107994, LOC104087661, TRNAA-UGC, LOC104088125, LOC104114190, LOC104114075, LOC104106496, LOC104099245, LOC104106300, LOC104088598, TRNAA-AGC, LOC104084501, LOC104105915, LOC104118131, LOC104106760, LOC104109536, LOC104115745, LOC104097803, LOC104097942, LOC104109556, LOC104104592, LOC104105977, LOC104086276, LOC104094402,
LOC104085789, LOC104121412, LOC104090161, LOC104115022, LOC104100435, LOC104109704, LOC104116259, LOC104120933, LOC104093566, LOC104102652, LOC104119098, LOC104101885, LOC104086903, LOC104099671, LOC104109460, LOC104093930, LOC104105557, LOC104099640, LOC104114300, LOC104095169, LOC104102187, LOC104111371, LOC104113295, LOC104104551, LOC104092651,
LOC104118612, LOC104110221, LOC104112445, LOC104111932, LOC104089043, LOC104117809, LOC104115119, LOC104101187, LOC104086753, LOC104115029, LOC104118252, LOC104097298, LOC104116099, LOC104116042, LOC104097586, LOC104118859, LOC104118021, LOC104092347, LOC104117453, LOC104114172, LOC104096358, LOC104100709, LOC104085864, LOC104114303, LOC104107853,
LOC104111279, LOC104119929, LOC104115378, LOC104100120, LOC104117030, LOC104092082, LOC104121528, LOC104115997, LOC104103766, LOC104112993, LOC104111272, LOC104094754, LOC104098884, LOC104092222, LOC104115711, LOC104110809, LOC104086602, LOC104108966, LOC104112930, LOC104098043, LOC104084599, LOC104086581, LOC104094161, LOC104094260, LOC104085523,
LOC104088042, LOC104086834, LOC104091483, LOC104118690, LOC104113644, LOC104088310, LOC104094201, LOC104086842, LOC104108630, LOC104105547, LOC104105147, LOC104086826, LOC104109272, LOC104088894, LOC104084722, LOC104101292, LOC104089343, LOC104116130, LOC104104106, LOC104085602, LOC104100802, LOC104095896, LOC104102305, LOC104104499, LOC104114771,
LOC104113137, LOC104089215, LOC104099224, LOC104100437, LOC104097776, LOC104118738, LOC104102121, LOC104106064, LOC104108720, LOC104108882, LOC104103120, LOC104088023, LOC104121678, LOC104095461, LOC104086791, LOC104107670, LOC104089825, LOC104098685, LOC104104809, LOC104106814, LOC104117425, LOC104098600, LOC104103052, LOC104096727, LOC104106197,
LOC104095428, LOC104106987, LOC104092553, LOC104112948, LOC104120709, LOC104089556, LOC104112455, LOC104107770, LOC104103256, LOC104116019, LOC104098687, LOC104094833, LOC104088660, LOC104113926, LOC104102596, LOC104110843, LOC104117658, LOC104090205, LOC104095011, LOC104113774, LOC104091875, LOC104089273, LOC104101034, LOC104105409, LOC104096469,
LOC104107403, LOC104090905, LOC104105308, LOC104113142, LOC104120019, LOC104094630, LOC104092607, LOC104103745, LOC104104900, LOC104112739, LOC104105572, LOC104097891, LOC104088119, LOC104107105, LOC104119471, LOC104087903, LOC104104987, LOC104109837, LOC104108827, LOC104087865, LOC104094572, LOC104119240, LOC104093791, LOC104093563, LOC104110804,
LOC104092328, LOC104107030, LOC104085850, LOC104088599, LOC104108295, LOC104092897, LOC104106627, LOC104108701, LOC104095065, LOC104114326, LOC104091960, LOC104105000, LOC104106569, LOC104104522, LOC104106472, LOC104098576, LOC104096274, LOC104102632, LOC104097961, LOC104094707, LOC104109161, LOC104096902, LOC104113069, LOC104103920, LOC104112539,
LOC104103434, LOC104102635, LOC104116377, LOC104099662, LOC104119687, LOC104101685, LOC104094674, LOC104098481, LOC104107432, LOC104095313, LOC104104631, LOC104092160, LOC104096852, LOC104116563, LOC104116714, LOC104111700, LOC104086542, LOC104100197, LOC104107404, LOC104114585, LOC104107514, LOC104096423, LOC104114716, LOC104115075, LOC104087673,
LOC104114235, LOC104088024, LOC104107429, LOC104110707, LOC104095545, LOC104099771, LOC104088846, LOC104096448, LOC104088147, LOC104101883, LOC104099019, LOC104092159, LOC104106343, LOC104112113, LOC104084521, LOC104091887, LOC104121310, LOC104116272, LOC104108370, LOC104091598, LOC104107256, LOC104099560, LOC104111196, LOC104115142, LOC104107735,
LOC104084495, LOC104114734, LOC104112418, LOC104101668, LOC104093391, LOC104109405, LOC104085322, LOC104086841, LOC104106310, LOC104114925, LOC104120457, LOC104089530, LOC104116180, LOC104104203, LOC104121407, LOC104090615, LOC104089076, LOC104085506, LOC104095521, LOC104117556, LOC104119768, TRNAM-CAU, LOC104090293, LOC104105679, LOC104115808,
LOC104117394, LOC104090972, LOC104099914, LOC104093853, LOC104114002, LOC104100704, LOC104089574, LOC104111224, LOC104117384, LOC104088758, LOC104120956, LOC104119633, LOC104103944, LOC104094183, LOC104099227, LOC104113660, LOC104112219, LOC104101690, LOC104091160, LOC104095588, LOC104104060, LOC104097998, LOC104091146, LOC104112756, LOC104097016,
LOC104119355, trnfM, LOC104111930, LOC104118637, LOC104091914, LOC104114349, LOC104091497, LOC104106784, LOC104109482, LOC104108359, LOC104117573, LOC104121217, LOC104103513, LOC104089760, LOC104111295, LOC104104292, LOC104097263, LOC104085755, LOC104089179, LOC104120427, LOC104095216, LOC104118404, LOC104084831, LOC104098706, LOC104089560,
LOC104092264, LOC104088537, LOC104098900, TRNAV-CAC, LOC104120399, LOC104102497, LOC104113255, LOC104084587, LOC104121202, LOC104108541, LOC104115880, LOC104098146, LOC104112645, LOC104091297, LOC104115084, LOC104117760, LOC104092303, LOC104119838, LOC104088871, LOC104089149, LOC104093437, LOC104089933, LOC104105269, LOC104109641, LOC104095581,
LOC104102693, LOC104085401, LOC104110703, LOC104106379, LOC104092520, LOC104101843, LOC104092613, LOC104101762, LOC104101928, LOC104110450, LOC104110169, LOC104100079, LOC104086430, LOC104120478, LOC104110559, LOC104103688, LOC104118745, LOC104093261, LOC104094266, LOC104114912, LOC104108403, LOC104097505, LOC104090020, LOC104103148, LOC104104376,
LOC104115294, LOC104117259, LOC104092436, LOC104104689, LOC104095686, LOC104107752, LOC104110130, LOC104120875, LOC104100701, LOC104115116, LOC104108253, LOC104113018, LOC104108186, LOC104108024, LOC104095345, LOC104111141, LOC104114334, LOC104099450, LOC104089726, LOC104108948, LOC104096125, LOC104099380, LOC104085692, LOC104095622, LOC104105086,
LOC104112096, LOC104084560, LOC104097765, LOC104093699, LOC104117145, LOC104114822, LOC104110632, LOC104091703, LOC104099191, LOC104095735, LOC104098397, LOC104106401, LOC104092811, LOC104119766, LOC104117080, LOC104118251, LOC104118798, LOC104119241, LOC104109060, LOC104119869, LOC104117077, LOC104093256, LOC104121373, LOC104115553, LOC104094681,
LOC104111454, LOC104113494, LOC104097089, LOC104097731, LOC104101488, LOC104103814, LOC104106585, LOC104092182, LOC104097429, LOC104107436, LOC104120716, LOC104099137, LOC104114390, LOC104120192, LOC104117798, LOC104113818, LOC104111558, LOC104121152, LOC104099401, LOC104095659, LOC104085294, LOC104090285, LOC104118426, LOC104103754, LOC104107137,
LOC104108855, LOC104089709, LOC104101240, LOC104092836, LOC104114013, LOC104119538, LOC104114484, LOC104106169, LOC104089935, LOC104116635, LOC104105299, LOC104101736, LOC104088492, LOC104100447, LOC104105879, LOC104102078, LOC104103047, LOC104099860, LOC104102273, LOC104105865, LOC104101965, LOC104111639, LOC104114861, LOC104119863, LOC104116006,
LOC104116417, LOC104110567, LOC104105958, LOC104116445, LOC104109419, LOC104110787, LOC104097698, LOC104121706, LOC104103066, LOC104088670, LOC104108673, LOC104108106, LOC104085216, LOC104099932, LOC104106510, LOC104109775, LOC104099336, LOC104110108, LOC104110011, LOC104111023, LOC104099418, LOC104084969, LOC104099510, LOC104110518, LOC104100859,
LOC104117738, LOC104089232, LOC104089276, LOC104120098, LOC104091987, LOC104113998, LOC104102225, LOC104085071, LOC104106112, LOC104101345, LOC104098027, LOC104091074, LOC104096524, LOC104096544, LOC104120850, LOC104101823, LOC104084458, LOC104093116, TRNAG-GCC, LOC104109876, LOC104117353, LOC104086016, LOC104116093, LOC104111741, LOC104090426,
LOC104093859, LOC104120931, LOC104099875, LOC104105930, LOC104112485, LOC104110655, LOC104086119, LOC104092007, LOC104087099, LOC104099335, LOC104101798, LOC104096106, LOC104088716, LOC104096620, LOC104112071, LOC104117442, LOC104118105, LOC104089823, LOC104118554, LOC104111912, LOC104121603, LOC104099567, LOC104103309, LOC104100915, LOC104121273,
LOC104107190, LOC104086945, LOC104111883, LOC104105779, LOC104087727, LOC104098757, LOC104116199, LOC104115225, LOC104091715, LOC104086040, LOC104103927, LOC104090239, LOC104119942, LOC104115389, LOC104110189, LOC104096262, LOC104108225, LOC104119584, LOC104088374, LOC104110972, LOC104107076, LOC104110315, LOC104109921, LOC104109227, LOC104099851,
LOC104093031, LOC104098087, LOC104093350, LOC104095557, LOC104104268, LOC104084742, LOC104108856, LOC104120362, LOC104113267, LOC104119080, LOC104116490, LOC104084593, LOC104121563, LOC104092120, LOC104115328, LOC104093396, LOC104111995, LOC104113845, LOC104116594, LOC104116193, LOC104096400, LOC104099661, LOC104091315, LOC104101492, LOC104103588,
LOC104085208, LOC104090438, LOC104119304, LOC104097348, LOC104118591, LOC104112444, LOC104087043, LOC104116245, LOC104090808, LOC104097338, LOC104114211, LOC104117651, LOC104112414, LOC104095933, LOC104111508, LOC104092617, LOC104099386, LOC104113437, LOC104096162, LOC104085359, LOC104113646, LOC104097321, LOC104085786, LOC104108424, LOC104105675,
LOC104103347, LOC104115416, LOC104098195, LOC104116732, LOC104111223, LOC104101592, LOC104101132, LOC104098905, LOC104109212, LOC104110490, LOC104104123, LOC104100401, LOC104100178, LOC104121279, LOC104087688, LOC104112944, LOC104103811, LOC104084931, LOC104084486, LOC104085609, LOC104097806, LOC104101459, LOC104097772, LOC104088655, LOC104092519,
LOC104093095, LOC104101082, LOC104119723, LOC104113760, LOC104092175, LOC104095792, LOC104094273, LOC104103708, LOC104088715, LOC104105569, LOC104111343, LOC104108607, LOC104097673, LOC104104090, LOC104098359, LOC104116950, LOC104117450, LOC104117773, LOC104095663, LOC104102271, LOC104115147, LOC104095728, LOC104113930, LOC104110702, LOC104097595,
LOC104121347, LOC104100373, LOC104099006, LOC104117555, LOC104119729, LOC104094097, LOC104095585, LOC104087681, LOC104098777, LOC104106573, LOC104098591, LOC104089464, LOC104089180, LOC104108896, LOC104119213, LOC104086247, LOC104119494, LOC104087363, LOC104107223, LOC104113354, LOC104088597, LOC104104849, LOC104085315, LOC104110455, LOC104096934,
LOC104115687, LOC104110823, LOC104114012, LOC104102703, LOC104101711, LOC104092058, LOC104087452, LOC104086991, LOC104112700, LOC104096715, LOC104115861, LOC104087825, LOC104118416, LOC104120738, LOC104105026, LOC104107811, LOC104117577, LOC104094637, LOC104093131, LOC104086084, LOC104102143, LOC104106098, LOC104107699, LOC104108733, LOC104113704,
LOC104087097, LOC104086161, LOC104112731, LOC104091838, LOC104110667, LOC104117515, LOC104091879, LOC104108198, LOC104096100, LOC104121122, LOC104090015, LOC104111383, LOC104102136, LOC104111121, LOC104104547, LOC104106364, LOC104098006, LOC104101028, LOC104101094, LOC104085551, LOC104115201, LOC104089410, LOC104103791, LOC104117593, LOC104116693,
LOC104113931, LOC104099722, LOC104118163, LOC104088166, LOC104120079, LOC104106932, LOC104104594, LOC104105653, LOC104089512, LOC104114210, LOC104087538, LOC104103195, LOC104102579, LOC104118308, LOC104107996, LOC104119116, LOC104112018, LOC104115348, LOC104108662, LOC104084821, LOC104092251, LOC104117071, LOC104099691, LOC104105867, LOC104084698,
LOC104115841, LOC104111377, LOC104109567, LOC104111093, LOC104103420, LOC104112952, LOC104098785, LOC104101473, LOC104092725, LOC104103035, LOC104091863, LOC104091071, LOC104101311, LOC104112356, LOC104114428, LOC104096480, LOC104103473, LOC104102673, LOC104085868, LOC104117614, LOC104117921, LOC104096121, LOC104106201, LOC104092412, LOC104086278,
LOC104121644, LOC104104651, LOC104094703, LOC104111962, LOC104087902, initiation, LOC104121436, LOC104113810, LOC104113131, LOC104108220, LOC104108605, LOC104090736, LOC104094007, LOC104089708, LOC104098962, LOC104110861, LOC104119043, LOC104101395, LOC104114046, LOC104094225, LOC104112118, LOC104107840, LOC104116617, LOC104111491, LOC104109583,
LOC104097251, LOC104097784, LOC104120842, LOC104112469, LOC104101626, LOC104120998, LOC104093421, LOC104113076, LOC104107299, LOC104107689, LOC104102002, LOC104092517, LOC104088833, LOC104103542, LOC104096710, LOC104096729, LOC104092475, LOC104115465, LOC104113667, LOC104108493, LOC104116113, LOC104117335, LOC104084748, LOC104088592, LOC104102948,
LOC104090749, LOC104088667, LOC104101048, LOC104088817, LOC104113997, LOC104106267, LOC104115173, LOC104101168, LOC104115139, LOC104112029, TRNAL-CAA, LOC104107263, LOC104092146, LOC104108086, LOC104116072, LOC104095373, LOC104091100, LOC104115656, LOC104100083, TRNAT-CGU, LOC104101774, LOC104085703, LOC104115016, LOC104092091, LOC104090892,
LOC104088999, LOC104104220, LOC104093227, LOC104113712, LOC104106837, LOC104098181, LOC104101464, LOC104095797, LOC104107395, LOC104105985, LOC104094255, LOC104095380, LOC104100070, LOC104108550, LOC104096474, LOC104116858, LOC104114417, LOC104086042, LOC104121300, LOC104085420, LOC104093226, LOC104096258, LOC104100781, LOC104116399, LOC104101808,
LOC104120961, LOC104107602, LOC104108784, LOC104114990, LOC104108340, LOC104099711, LOC104096552, LOC104119201, LOC104117729, LOC104109323, LOC104120973, LOC104104453, LOC104095122, LOC104085222, LOC104086796, LOC104121625, LOC104121246, LOC104119405, LOC104093152, LOC104100346, LOC104090513, LOC104091946, LOC104096249, LOC104096356, LOC104104443,
LOC104109331, LOC104109609, LOC104086041, LOC104101047, LOC104099297, LOC104101944, LOC104091490, LOC104106026, LOC104114132, LOC104097147, LOC104099499, LOC104098548, LOC104121207, LOC104092275, LOC104120246, LOC104105219, LOC104087364, LOC104093149, LOC104098233, LOC104104802, LOC104092379, LOC104116106, LOC104105993, LOC104096079, LOC104103860,
LOC104110052, LOC104107981, LOC104087487, LOC104085299, LOC104099125, LOC104085779, LOC104110028, LOC104104433, LOC104094330, LOC104116123, LOC104087591, LOC104100348, LOC104085575, LOC104098430, LOC104114114, LOC104115421, LOC104113099, LOC104087822, LOC104091248, LOC104090397, LOC104116023, LOC104111301, LOC104099157, LOC104102816, LOC104112733,
LOC104099726, TRNAG-CCC, LOC104094047, LOC104115083, LOC104121356, LOC104111076, LOC104097371, LOC104105853, LOC104086875, LOC104109741, LOC104093696, LOC104091335, LOC104091440, LOC104110440, LOC104093953, LOC104093283, LOC104101179, LOC104101121, LOC104090560, LOC104114145, LOC104095078, LOC104117399, LOC104117296, LOC104113273, LOC104098534,
LOC104086081, LOC104111197, LOC104103834, LOC104092605, LOC104085466, LOC104085218, LOC104102919, LOC104106982, LOC104110557, LOC104098297, LOC104115842, LOC104094302, LOC104102921, LOC104105058, LOC104098543, LOC104119977, LOC104088687, LOC104109025, LOC104106810, LOC104084772, LOC104103380, LOC104087618, LOC104112602, LOC104102382, LOC104116738,
LOC104094271, LOC104098182, LOC104098619, LOC104095952, LOC104107920, LOC104100687, LOC104099996, LOC104102381, LOC104091002, LOC104118792, LOC104089350, LOC104116223, LOC104116244, LOC104103426, LOC104087579, LOC104107260, LOC104100549, LOC104108692, LOC104097647, LOC104113493, LOC104108364, LOC104085188, LOC104106935, LOC104101631, LOC104104264,
LOC104113013, LOC104112889, LOC104108025, LOC104099710, LOC104086178, LOC104100879, LOC104115763, LOC104102342, LOC104110304, LOC104096757, LOC104089211, LOC104099920, LOC104116295, LOC104085478, LOC104087165, LOC104085435, LOC104098758, LOC104109406, LOC104094320, LOC104109912, LOC104094941, LOC104120980, LOC104092338, LOC104088860, LOC104086698,
LOC104105567, LOC104106669, LOC104103975, LOC104091093, LOC104097161, LOC104112946, LOC104103264, LOC104101255, LOC104089686, LOC104110778, LOC104111255, LOC104100115, LOC104101038, LOC104090334, LOC104090750, LOC104110973, LOC104085384, LOC104113063, LOC104094540, LOC104110348, LOC104098328, LOC104090120, LOC104099435, LOC104094545, LOC104089969,
LOC104110060, LOC104107180, LOC104109167, LOC104096746, LOC104116055, LOC104113352, LOC104110909, LOC104086196, LOC104119112, LOC104118211, LOC104108954, LOC104098609, LOC104092731, LOC104102719, LOC104110365, LOC104084941, LOC104099868, LOC104115785, LOC104107130, LOC104108532, LOC104089586, LOC104101272, LOC104099937, LOC104113767, LOC104095407,
LOC104111645, LOC104102345, LOC104116083, LOC104109604, LOC104108957, LOC104106786, LOC104097246, LOC104095889, LOC104096029, LOC104105585, LOC104108628, LOC104110599, LOC104100782, LOC104116676, LOC104099738, LOC104089719, LOC104111180, LOC104101156, LOC104093613, LOC104119615, LOC104092010, LOC104085087, LOC104097557, LOC104095000, LOC104109928,
LOC104093259, LOC104107810, LOC104101225, LOC104112262, LOC104104304, LOC104107624, LOC104104595, LOC104085981, LOC104101777, LOC104099786, LOC104097211, LOC104101360, LOC104111543, LOC104111544, LOC104116718, LOC104096884, LOC104084725, LOC104094698, LOC104098227, LOC104090632, LOC104109359, LOC104117535, LOC104089430, LOC104093126, LOC104097421,
LOC104091463, LOC104088936, LOC104110643, LOC104100629, LOC104097977, LOC104106747, LOC104115159, LOC104105563, LOC104116739, LOC104085484, LOC104107382, LOC104089843, LOC104096785, LOC104097606, LOC104098966, LOC104093792, LOC104089795, LOC104087406, LOC104091748, LOC104112597, LOC104098710, trnA, LOC104101641, LOC104099910, LOC104116965,
LOC104086158, LOC104114592, LOC104088547, LOC104095870, LOC104106342, LOC104100480, LOC104114128, LOC104099378, LOC104111931, LOC104084707, LOC104111573, LOC104103273, LOC104100357, LOC104100082, LOC104102133, LOC104092670, LOC104093485, LOC104114778, LOC104100165, LOC104096460, LOC104117134, LOC104106131, LOC104097289, LOC104101644, LOC104085402,
LOC104121350, LOC104089106, LOC104089005, LOC104093376, LOC104100133, LOC104085685, LOC104106865, LOC104115082, LOC104105437, LOC104093863, LOC104088405, LOC104087682, LOC104102556, LOC104107790, LOC104102388, LOC104096598, LOC104115923, LOC104115961, LOC104112441, LOC104102386, LOC104090833, LOC104085856, LOC104109222, LOC104106458, LOC104107998,
LOC104113733, LOC104086322, LOC104085611, LOC104103653, LOC104085660, LOC104100567, LOC104092694, LOC104099119, LOC104114628, LOC104086930, LOC104091206, LOC104114265, LOC104117780, LOC104115056, LOC104099916, LOC104110820, LOC104097521, LOC104112866, LOC104086559, LOC104100903, LOC104085373, LOC104119811, LOC104090176, LOC104090431, TRNAK-UUU,
LOC104103063, LOC104102836, LOC104110983, LOC104098053, LOC104093385, LOC104114382, LOC104098451, LOC104101405, LOC104096397, LOC104109530, LOC104111140, LOC104096207, LOC104093501, LOC104093279, LOC104104421, LOC104115452, TRNAK-CUU, LOC104108576, LOC104090888, LOC104088230, LOC104118527, LOC104120411, LOC104118808, LOC104096731, LOC104119635,
LOC104103439, LOC104099014, LOC104116660, LOC104098004, LOC104112613, LOC104095657, LOC104119221, LOC104100786, LOC104101126, LOC104104102, LOC104091389, LOC104092491, LOC104088594, LOC104101151, LOC104108393, LOC104117856, LOC104103037, LOC104093694, LOC104110078, LOC104118866, LOC104088080, LOC104084705, LOC104105577, LOC104118652, LOC104093895,
LOC104104309, LOC104109635, LOC104089854, LOC104086277, LOC104087543, LOC104119947, LOC104120590, LOC104109103, LOC104101010, LOC104100671, LOC104118125, LOC104092142, LOC104111422, LOC104085085, LOC104089392, LOC104090771, LOC104105408, LOC104087653, LOC104101938, LOC104102223, LOC104111674, LOC104095938, LOC104094535, LOC104090172, LOC104104257,
LOC104098634, LOC104100221, LOC104108886, LOC104106904, LOC104094111, LOC104087504, LOC104112732, LOC104093028, LOC104086240, LOC104109546, LOC104117711, LOC104106646, LOC104088026, LOC104119434, LOC104092196, LOC104085757, LOC104110467, LOC104115298, LOC104095781, LOC104101388, LOC104115793, LOC104113780, LOC104099763, LOC104098355, LOC104101523
